Organism: Daucus carota

Inferred computationally, by protein orthology, from the curated rice pathway; names of forms and residue numbers follow that pathway's proteins.

Steps, following the curated links (steps without a link are placed after those that make their inputs):

Reaction 1: Branched-chain amino acid aminotransferase
Reaction: 2OG + L-Val -> KIV + L-Glu
Compartment: cytosol
Catalyst: Homologues of cytokinin-O-glucosyltransferase 2 (LOC_OS04G25800.1), branched-chain-amino-acid:2-oxoglutarate transaminase activity (EC 2.6.1.42)
Where:
  2OG = 2-oxoglutarate(2-)
  L-Val = L-valine zwitterion
  KIV = 3-methyl-2-oxobutanoate
  L-Glu = L-glutamate(1-)
  Homologues of cytokinin-O-glucosyltransferase 2 (LOC_OS04G25800.1) = any of LOC108218840, LOC108193760
Follows, from another pathway: dihydroxy-acid dehydratase
Leads to: step 2

Reaction 2: 3-methyl-2-oxobutanoate hydroxymethyltransferase
Reaction: 5,10-methylene-THF + KIV + H2O -> 2-dehydropantoate + THF
Compartment: cytosol
Catalyst: LOC108196664, 3-methyl-2-oxobutanoate hydroxymethyltransferase activity (EC 2.1.2.11)
Where:
  5,10-methylene-THF = (6R)-5,10-methylenetetrahydrofolic acid
  2-dehydropantoate = 2-dehydropantoic acid
  THF = (6S)-5,6,7,8-tetrahydrofolate(2-)

Reaction 3: Pantoate--beta-alanine ligase
Reaction: L-pantoate + b-Ala + ATP -> PanK + PPi + AMP
Compartment: cytosol
Catalyst: LOC108223469, pantoate-beta-alanine ligase activity (EC 6.3.2.1)
Where:
  L-pantoate = (R)-pantoate
  b-Ala = beta-alanine zwitterion
  PanK = (R)-pantothenate
Leads on, in another pathway, to: Pantothenate kinase

Participating genes (4): LOC108193760, LOC108196664, LOC108218840, LOC108223469

These steps make up the pathway: Pantothenate biosynthesis I
Plant Reactome R-DCA-1119496; GO: pantothenate biosynthetic process (GO:0015940)

Parent pathway: Cofactor biosyntheses